Organism: Homo sapiens

Components:
- CDRT15 (CMT1A duplicated region transcript 15 protein, UniProt Q96T59)
- MAP4K5 (Mitogen-activated protein kinase kinase kinase kinase 5, UniProt Q9Y4K4)

hu.MAP: huMAP3_07553.1
Evidence: machine learning method evidence used in automatic assertion (ECO:0008004)

Complex: Predicted complex CDRT15-MAP4K5
Complex Portal accession: CPX-20656